7,8-dihydroneopterin triphosphate biosynthesis in Ornithinimicrobium pratense

Class: Cofactor biosynthesis. Proteins placed by automatic annotation (unreviewed entries).

Sub-pathway: 7,8-dihydroneopterin triphosphate from GTP
Step 1 of 1: GTP cyclohydrolase I (EC 3.5.4.16). Genes: folE (FY030_01740, A0A5J6V1V5)
  GTP + H2O = 7,8-dihydroneopterin 3'-triphosphate + formate + H(+) [RHEA:17473]
